Organism: Melaminivora suipulveris. Proteins placed by automatic annotation (unreviewed entries).

Sub-pathway: L-homocysteine from S-adenosyl-L-homocysteine
Step 1 of 1: adenosylhomocysteinase (EC 3.13.2.1). Genes: ahcY (C6568_05210, A0A2R3QAR2)
  S-adenosyl-L-homocysteine + H2O = L-homocysteine + adenosine [RHEA:21708]

Pathway: L-homocysteine biosynthesis (amino-acid biosynthesis) in Melaminivora suipulveris.
